Organism: Xenopus tropicalis

Receptors in cell-cell communication lists:
fat4: listed by ConnectomeDB2025; inferred from the human pair; PMID 28826487

Ligand: dchs1